Urea degradation in Chytriomyces confervae

Class: Nitrogen metabolism. Proteins placed by automatic annotation (unreviewed entries).

Other members. Genes: CcCBS67573_g02341 (A0A507FIX7)
